Organism: Globicatella sulfidifaciens DSM 15739. Proteins placed by automatic annotation (unreviewed entries).

Sub-pathway: NH(3) and pyruvate from L-alanine
Step 1 of 1: alanine dehydrogenase (EC 1.4.1.1). Genes: SAMN02746011_01543 (A0A1T4MTZ5), SAMN02746011_01820 (A0A1T4NQ60)
  L-alanine + NAD(+) + H2O = pyruvate + NH4(+) + NADH + H(+) [RHEA:18405]

Pathway: L-alanine degradation via dehydrogenase pathway (amino-acid degradation) in Globicatella sulfidifaciens DSM 15739.
